GMP biosynthesis in Halogeometricum rufum

Class: Purine metabolism. Proteins placed by automatic annotation (unreviewed entries).

Sub-pathway: GMP from XMP (L-Gln route)
Step 1 of 1: GMP synthase (glutamine-hydrolyzing) (EC 6.3.5.2). Genes: guaAA (SAMN04487947_0886, A0A1I6GBQ8), guaAB (SAMN04487947_2524, A0A1I6HUL1)
  XMP + L-glutamine + ATP + H2O = GMP + L-glutamate + AMP + diphosphate + 2 H(+) [RHEA:11680]
